Peptidoglycan biosynthesis in Actinomadura rubrisoli

Class: Cell wall biogenesis. Proteins placed by automatic annotation (unreviewed entries).

Member: D-alanine--D-alanine ligase (EC 6.3.2.4). Genes: ddl (E1298_33740, A0A4R5APJ2), ddl (E1298_23370, A0A4R5BEF5), vanA (E1298_20250, A0A4R5BK19), ddl (E1298_02885, A0A4V2YZE6)
  2 D-alanine + ATP = D-alanyl-D-alanine + ADP + phosphate + H(+) [RHEA:11224]
Member: UDP-N-acetylmuramate dehydrogenase (EC 1.3.1.98). Genes: murB (E1298_34845, A0A4R5AQY9)
  UDP-N-acetyl-alpha-D-muramate + NADP(+) = UDP-N-acetyl-3-O-(1-carboxyvinyl)-alpha-D-glucosamine + NADPH + H(+) [RHEA:12248]
Member: glutamate racemase (EC 5.1.1.3). Genes: murI (E1298_41575, A0A4R5A3N5)
  L-glutamate = D-glutamate [RHEA:12813]
Member: UDP-N-acetylmuramoyl-L-alanine--D-glutamate ligase (EC 6.3.2.9). Genes: murD (E1298_32175, A0A4R5AUI9)
  UDP-N-acetyl-alpha-D-muramoyl-L-alanine + D-glutamate + ATP = UDP-N-acetyl-alpha-D-muramoyl-L-alanyl-D-glutamate + ADP + phosphate + H(+) [RHEA:16429]
Member: UDP-N-acetylglucosamine 1-carboxyvinyltransferase (EC 2.5.1.7). Genes: murA (E1298_13580, A0A4V2YXQ2)
  phosphoenolpyruvate + UDP-N-acetyl-alpha-D-glucosamine = UDP-N-acetyl-3-O-(1-carboxyvinyl)-alpha-D-glucosamine + phosphate [RHEA:18681]
Member: UDP-N-acetylmuramate--L-alanine ligase (EC 6.3.2.8). Genes: murC (E1298_32190, A0A4V6PEM8)
  UDP-N-acetyl-alpha-D-muramate + L-alanine + ATP = UDP-N-acetyl-alpha-D-muramoyl-L-alanine + ADP + phosphate + H(+) [RHEA:23372]
Member: UDP-N-acetylmuramoyl-L-alanyl-D-glutamate--2,6-diaminopimelate ligase (EC 6.3.2.13). Genes: murE (E1298_32160, A0A4R5APM7)
  UDP-N-acetyl-alpha-D-muramoyl-L-alanyl-D-glutamate + meso-2,6-diaminopimelate + ATP = UDP-N-acetyl-alpha-D-muramoyl-L-alanyl-gamma-D-glutamyl-meso-2,6-diaminopimelate + ADP + phosphate + H(+) [RHEA:23676]
Member: peptidoglycan glycosyltransferase (EC 2.4.99.28). Genes: rodA (E1298_18750, A0A4R5BG26)
  [GlcNAc-(1->4)-Mur2Ac(oyl-L-Ala-gamma-D-Glu-L-Lys-D-Ala-D-Ala)](n)-di-trans,octa-cis-undecaprenyl diphosphate + beta-D-GlcNAc-(1->4)-Mur2Ac(oyl-L-Ala-gamma-D-Glu-L-Lys-D-Ala-D-Ala)-di-trans,octa-cis-undecaprenyl diphosphate = [GlcNAc-(1->4)-Mur2Ac(oyl-L-Ala-gamma-D-Glu-L-Lys-D-Ala-D-Ala)](n+1)-di-trans,octa-cis-undecaprenyl diphosphate + di-trans,octa-cis-undecaprenyl diphosphate + H(+) [RHEA:23708]
Member: UDP-N-acetylmuramoyl-tripeptide--D-alanyl-D-alanine ligase (EC 6.3.2.10). Genes: murF (E1298_32165, A0A4R5AW01)
  D-alanyl-D-alanine + UDP-N-acetyl-alpha-D-muramoyl-L-alanyl-gamma-D-glutamyl-meso-2,6-diaminopimelate + ATP = UDP-N-acetyl-alpha-D-muramoyl-L-alanyl-gamma-D-glutamyl-meso-2,6-diaminopimeloyl-D-alanyl-D-alanine + ADP + phosphate + H(+) [RHEA:28374]
Member: phospho-N-acetylmuramoyl-pentapeptide-transferase (EC 2.7.8.13). Genes: mraY (E1298_32170, A0A4R5AQ64)
  UDP-N-acetyl-alpha-D-muramoyl-L-alanyl-gamma-D-glutamyl-meso-2,6-diaminopimeloyl-D-alanyl-D-alanine + di-trans,octa-cis-undecaprenyl phosphate = di-trans,octa-cis-undecaprenyl diphospho-N-acetyl-alpha-D-muramoyl-L-alanyl-D-glutamyl-meso-2,6-diaminopimeloyl-D-alanyl-D-alanine + UMP [RHEA:28386]
Member: undecaprenyldiphospho-muramoylpentapeptide beta-N-acetylglucosaminyltransferase (EC 2.4.1.227). Genes: murG (E1298_32185, A0A4R5ASZ2)
  di-trans,octa-cis-undecaprenyl diphospho-N-acetyl-alpha-D-muramoyl-L-alanyl-D-glutamyl-meso-2,6-diaminopimeloyl-D-alanyl-D-alanine + UDP-N-acetyl-alpha-D-glucosamine = di-trans,octa-cis-undecaprenyl diphospho-[N-acetyl-alpha-D-glucosaminyl-(1->4)]-N-acetyl-alpha-D-muramoyl-L-alanyl-D-glutamyl-meso-2,6-diaminopimeloyl-D-alanyl-D-alanine + UDP + H(+) [RHEA:31227]
Member: lipid II isoglutaminyl synthase (glutamine-hydrolyzing) (EC 6.3.5.13); glutaminase (EC 3.5.1.2). Genes: gatD (E1298_45810, A0A4R4ZRU0)
  beta-D-GlcNAc-(1->4)-Mur2Ac(oyl-L-Ala-gamma-D-Glu-L-Lys-D-Ala-D-Ala)-di-trans,octa-cis-undecaprenyl diphosphate + L-glutamine + ATP + H2O = beta-D-GlcNAc-(1->4)-Mur2Ac(oyl-L-Ala-D-isoglutaminyl-L-Lys-D-Ala-D-Ala)-di-trans,octa-cis-undecaprenyl diphosphate + L-glutamate + ADP + phosphate + H(+) [RHEA:57928]
  L-glutamine + H2O = L-glutamate + NH4(+) [RHEA:15889]
Member: lipid II isoglutaminyl synthase (glutamine-hydrolyzing) (EC 6.3.5.13). Genes: murT (E1298_45815, A0A4R4ZQ14)
  beta-D-GlcNAc-(1->4)-Mur2Ac(oyl-L-Ala-gamma-D-Glu-L-Lys-D-Ala-D-Ala)-di-trans,octa-cis-undecaprenyl diphosphate + L-glutamine + ATP + H2O = beta-D-GlcNAc-(1->4)-Mur2Ac(oyl-L-Ala-D-isoglutaminyl-L-Lys-D-Ala-D-Ala)-di-trans,octa-cis-undecaprenyl diphosphate + L-glutamate + ADP + phosphate + H(+) [RHEA:57928]
  beta-D-GlcNAc-(1->4)-Mur2Ac(oyl-L-Ala-gamma-D-O-P-Glu-L-Lys-D-Ala-D-Ala)-di-trans,octa-cis-undecaprenyl diphosphate + NH4(+) = beta-D-GlcNAc-(1->4)-Mur2Ac(oyl-L-Ala-D-isoglutaminyl-L-Lys-D-Ala-D-Ala)-di-trans,octa-cis-undecaprenyl diphosphate + phosphate + H(+) [RHEA:57932]
  beta-D-GlcNAc-(1->4)-Mur2Ac(oyl-L-Ala-gamma-D-Glu-L-Lys-D-Ala-D-Ala)-di-trans,octa-cis-undecaprenyl diphosphate + ATP = beta-D-GlcNAc-(1->4)-Mur2Ac(oyl-L-Ala-gamma-D-O-P-Glu-L-Lys-D-Ala-D-Ala)-di-trans,octa-cis-undecaprenyl diphosphate + ADP [RHEA:59488]
Other members. Genes: E1298_39900 (A0A4R5A4H0), E1298_36600 (A0A4R5ADQ2), E1298_35685 (A0A4R5AG02), E1298_24650 (A0A4R5B992), E1298_22695 (A0A4R5BAE0), E1298_13095 (A0A4R5C124), E1298_08445 (A0A4R5C598), E1298_08450 (A0A4R5C6U8), E1298_08180 (A0A4R5C6Y8)
